Alternate Carbon Metabolism in Mycobacterium hassiacum DSM 44199
Subsystem of EMBL GEMs Mycobacterium hassiacum DSM 44199, a genome-scale metabolic model of Mycobacterium hassiacum DSM 44199. It holds 73 reactions and 78 genes.
The model file names no subsystems; reactions are grouped by the subsystem or pathway that their identifiers have in BiGG, VMH, KEGG or MetaCyc, so a group may be only a fragment of its pathway.

- H2O + 2-Hydroxyhepta-2-4-dienedioate → 2,4-Dihydroxyhept-2-enedioate in the cytosol. 2hh24dd hydratase, encoded by WP_003887389.1.
- 2,4-Dihydroxyhept-2-enedioate → Pyruvate + Succinic semialdehyde in the cytosol. 2,4-dihydroxyhept-2-ene-1,7-dioic acid aldolase (EC 4.1.2.52), encoded by WP_018354647.1.
- 3-hydroxycinnamic acid + H+ + NADH + O2 → 2,3-dihydroxicinnamic acid + H2O + NAD+ in the cytosol. 3-hydroxycinnamate hydroxylase (EC 1.14.13.127), encoded by WP_005623830.1.
- 2,3-dihydroxicinnamic acid + O2 → H+ + 2-hydroxy-6-ketononatrienedioate in the cytosol. 2,3-dihydroxycinnamate 1,2-dioxygenase (EC 1.13.11.16), encoded by WP_081586603.1.
- H2O + 2-hydroxy-6-ketononatrienedioate → Fumarate + H+ + 2-Oxopent-4-enoate in the cytosol. 2-hydroxy-6-ketononotrienedioate hydrolase (EC 3.7.1.14), encoded by WP_005630611.1.
- H2O + 2-Oxopent-4-enoate → 4-Hydroxy-2-oxopentanoate in the cytosol. 2-oxopent-4-enoate hydratase (EC 4.2.1.80), encoded by WP_003887389.1 or WP_003890312.1.
- 4-Hydroxy-2-oxopentanoate → Acetaldehyde + Pyruvate in the cytosol. 4-hydroxy-2-oxopentanoate aldolase (EC 4.1.3.39), encoded by WP_005623450.1 or WP_005630514.1.
- Acetaldehyde + H2O + NAD+ → Acetate + 2 H+ + NADH in the cytosol. Aldehyde dehydrogenase (acetaldehyde, NAD) (EC 1.2.1.5), encoded by WP_005623275.1 or WP_005632183.1 or WP_026213212.1 or WP_036446471.1 or (WP_005630333.1 and WP_005632044.1).
- Acetaldehyde + H2O + NADP+ → Acetate + 2 H+ + NADPH in the cytosol. Aldehyde dehydrogenase (acetaldehyde, NADP) (EC 1.2.1.5), encoded by WP_026213212.1.
- 3-(3-hydroxy-phenyl)propionate + H+ + NADH + O2 → 3-(2,3-Dihydroxyphenyl)propanoate + H2O + NAD+ in the cytosol. 3-(3-hydroxy-phenyl)propionate hydroxylase (EC 1.14.13.127), encoded by WP_005623830.1.
- 3-(2,3-Dihydroxyphenyl)propanoate + O2 → H+ + 2-Hydroxy-6-oxonona-2,4-diene-1,9-dioate in the cytosol. 2,3-dihydroxypheylpropionate 1,2-dioxygenase (EC 1.13.11.16), encoded by WP_081586603.1.
- H2O + 2-Hydroxy-6-oxonona-2,4-diene-1,9-dioate → H+ + 2-Oxopent-4-enoate + Succinate in the cytosol. 2-hydroxy-6-ketonona-2,4-dienedioic acid hydrolase (EC 3.7.1.14), encoded by WP_005630611.1.
- Propanoyl-CoA + Succinate → Propionate (n-C3:0) + Succinyl-CoA in the cytosol. Propanoyl-CoA: succinate CoA-transferase (EC 2.8.3.1), encoded by WP_005623569.1.
- ATP + CoA + Propionate (n-C3:0) → ADP + Phosphate + Propanoyl-CoA in the cytosol. Acetate-CoA ligase (ADP-forming) (EC 6.2.1.13), encoded by WP_005632351.1.
- Succinyl-CoA → (R)-Methylmalonyl-CoA in the cytosol. Methylmalonyl-CoA mutase (EC 5.4.99.2), encoded by WP_005625406.1 or (WP_005623861.1 and WP_005623863.1) or (WP_005627406.1 and WP_018353707.1).
- (R)-Methylmalonyl-CoA ⇌ (S)-Methylmalonyl-CoA in the cytosol. Methylmalonyl-CoA epimerase (EC 5.1.99.1), encoded by WP_026213114.1 or WP_026213383.1.
- 5-Dehydro-D-gluconate + H+ + NADPH ⇌ D-Gluconate + NADP+ in the cytosol. 5-dehydro-D-gluconate reductase (EC 1.1.1.69), encoded by WP_005629724.1 or WP_005631542.1 or WP_018353674.1.
- ATP + D-Gluconate → 6-Phospho-D-gluconate + ADP + H+ in the cytosol. Gluconokinase (EC 2.7.1.12), encoded by WP_005627931.1.
- Methanol + NAD+ ⇌ Formaldehyde + H+ + NADH in the cytosol. Alcohol dehydrogenase (methanol) (EC 1.1.1.244), no gene assigned.
- D-Glyceraldehyde + H+ + NADH ⇌ Glycerol + NAD+ in the cytosol. Alcohol dehydrogenase (glycerol) (EC 1.1.1.72), encoded by WP_005625976.1 or WP_005630349.1 or WP_005630576.1.
- ATP + Glycerol → ADP + Glycerol 3-phosphate + H+ in the cytosol. Glycerol kinase (EC 2.7.1.30), encoded by WP_005630871.1.
- NAD+ + Butanol ⇌ Butanal + H+ + NADH in the cytosol. Alcohol dehydrogenase (butanol) (EC 1.1.1, 1.1.1.-), encoded by WP_005623602.1.
- Butanal + H2O + NAD+ → Butyrate (n-C4:0) + 2 H+ + NADH in the cytosol. Aldehyde dehydrogenase (butanal, NAD), encoded by WP_005632183.1.
- H2O + NAD+ + Phenylacetaldehyde ⇌ 2 H+ + NADH + Phenylacetic acid in the cytosol. Aldehyde dehydrogenase (phenylacetaldehyde, NAD) (EC 1.2.1.5), encoded by WP_005623723.1 or WP_005626664.1.
- H2O + NADP+ + Propanal → 2 H+ + NADPH + Propionate (n-C3:0) in the cytosol. Aldehyde dehydrogenase (propanal, NADP), encoded by WP_026213212.1.
- L-Arginine + H2O → L-Citrulline + Ammonium in the cytosol. Arginine deiminase (EC 3.5.3.6), encoded by WP_085977536.1.
- D-Galactarate → 5-Dehydro-4-deoxy-D-glucarate + H2O in the cytosol. Galactarate dehydratase (EC 4.2.1.42), no gene assigned.
- 5-Dehydro-4-deoxy-D-glucarate → 2-Hydroxy-3-oxopropanoate + Pyruvate in the cytosol. 5-dehydro-4-deoxyglucarate aldolase (EC 4.1.2.20), encoded by WP_005631767.1.
- Hydroxypyruvate ⇌ 2-Hydroxy-3-oxopropanoate in the cytosol. Hydroxypyruvate isomerase (EC 5.3.1.22), no gene assigned.
- 2-Hydroxy-3-oxopropanoate + H+ + NADH ⇌ (R)-Glycerate + NAD+ in the cytosol. Tartronate semialdehyde reductase (EC 1.1.1.60), encoded by WP_005632867.1.
- ATP + D-Fructose → ADP + D-Fructose 6-phosphate + H+ in the cytosol. Hexokinase (D-fructose:ATP) (EC 2.7.1.4), encoded by WP_005629838.1.
- D-Mannose 6-phosphate ⇌ D-Fructose 6-phosphate in the cytosol. Mannose-6-phosphate isomerase (EC 5.3.1.8), encoded by WP_005625829.1 or WP_005629984.1.
- NAD+ + D-Sorbitol 6-phosphate ⇌ D-Fructose 6-phosphate + H+ + NADH in the cytosol. Sorbitol-6-phosphate dehydrogenase (EC 1.1.1.140), encoded by WP_005627180.1.
- H+ + Hydroxypyruvate + NADH → (R)-Glycerate + NAD+ in the cytosol. Hydroxypyruvate reductase (NADH) (EC 1.1.1.81), encoded by WP_005631761.1.
- Myo-Inositol + NADP+ ⇌ H+ + NADPH + 2-Inosose in the cytosol. Ketoinositol reductase, encoded by WP_005631678.1.
- H2O + Lactose → D-Galactose + D-Glucose in the cytosol. B-galactosidase (EC 3.2.1.23), encoded by WP_081586630.1.
- ATP + D-Galactose ⇌ ADP + Alpha-D-Galactose 1-phosphate + H+ in the cytosol. Galactokinase (EC 2.7.1.6), encoded by WP_018354029.1.
- H2O + L-Lactaldehyde + NAD+ → 2 H+ + L-Lactate + NADH in the cytosol. Lactaldehyde dehydrogenase (EC 1.2.1.22), encoded by WP_005630576.1 or WP_005632183.1 or WP_026213212.1 or WP_036446471.1.
- H+ + L-Lactaldehyde + NADH ⇌ (S)-Propane-1,2-diol + NAD+ in the cytosol. Lacaldehyde reductase (S-propane-1,2-diol forming) (EC 1.1.1.77), no gene assigned.
- H+ + NADPH + O2 + Phenylacetyl-CoA → H2O + NADP+ + Ring 1,2-epoxyphenylacetyl-CoA in the cytosol. Ring 1,2-phenylacetyl-CoA epoxidase (NADPH), no gene assigned.
- Ring 1,2-epoxyphenylacetyl-CoA ⇌ 2-oxepin-2(3H)-ylideneacetyl-CoA in the cytosol. Ring 1,2-epoxyphenylacetyl-CoA isomerase (oxepin-CoA forming), encoded by WP_005632706.1.
- 2-oxepin-2(3H)-ylideneacetyl-CoA + 2 H2O + NADP+ → 3-oxo-5,6-dehydrosuberyl-CoA + 2 H+ + NADPH in the cytosol. Oxepin-CoA hydrolase/ 3-oxo-5,6-dehydrosuberyl-CoA semialdehyde dehydrogenase (NADP+), encoded by WP_005632278.1.
- 3-oxo-5,6-dehydrosuberyl-CoA + CoA → 2,3-dehydroadipyl-CoA + Acetyl-CoA in the cytosol. 3-oxo-5,6-dehydrosuberyl-CoA thiolase (EC 2.3.1.223), encoded by WP_005629554.1 and WP_005632706.1.
- 2,3-dehydroadipyl-CoA + H2O ⇌ (3S)-3-Hydroxyadipyl-CoA in the cytosol. 2,3-dehydroadipyl-CoA hydratase (EC 4.2.1.17), encoded by WP_005623542.1 or WP_005630455.1.
- (3S)-3-Hydroxyadipyl-CoA + NAD+ ⇌ H+ + NADH + 3-Oxoadipyl-CoA in the cytosol. 3-hydroxyadipyl-CoA dehydrogenase (NAD+) (EC 1.1.1.35), no gene assigned.
- Acetyl-CoA + Hexanoate (n-C6:0) → Acetate + Hexanoyl-CoA (n-C6:0CoA) in the cytosol. Acetyl-CoA:hexanoate-CoA transferase (EC 2.8.3.8), no gene assigned.
- 2-Phosphoglycolate + H2O → Glycolate + Phosphate in the cytosol. Phosphoglycolate phosphatase (EC 3.1.3.18), encoded by WP_026213359.1.
- Glycolate + Ubiquinone-8 → Glyoxylate + Ubiquinol-8 in the cytosol. Glycolate oxidase, encoded by WP_005629259.1.
- Glycolate + Menaquinone 8 → Glyoxylate + Menaquinol 8 in the cytosol. Glycolate oxidase, encoded by WP_005629259.1.
- 2-Demethylmenaquinone 8 + Glycolate → 2-Demethylmenaquinol 8 + Glyoxylate in the cytosol. Glycolate oxidase, encoded by WP_005629259.1.
- D-Mannose 1-phosphate ⇌ D-Mannose 6-phosphate in the cytosol. Phosphomannomutase (EC 5.4.2.8), encoded by WP_005625535.1 or WP_005625819.1 or WP_018354369.1.
- H2O + D-Mannose 6-phosphate → D-Mannose + Phosphate in the cytosol. Mannose 6-phosphate phosphatase, encoded by WP_005627826.1.
- ATP + D-Mannose → ADP + H+ + D-Mannose 6-phosphate in the cytosol. Hexokinase (D-mannose:ATP) (EC 2.7.1.7), no gene assigned.
- 2-Deoxy-D-ribose 1-phosphate ⇌ 2-Deoxy-D-ribose 5-phosphate in the cytosol. Phosphopentomutase 2 (deoxyribose) (EC 5.4.2.7), no gene assigned.
- 2-Deoxy-D-ribose 5-phosphate → Acetaldehyde + Glyceraldehyde 3-phosphate in the cytosol. Deoxyribose-phosphate aldolase (EC 4.1.2.4), encoded by WP_005624694.1.
- ATP + D-Ribose → ADP + H+ + Alpha-D-Ribose 5-phosphate in the cytosol. Ribokinase (EC 2.7.1.15), encoded by WP_018354447.1.
- 2-Oxoglutarate + O2 + Taurine → Aminoacetaldehyde + CO2 + H+ + Sulfite + Succinate in the cytosol. Taurine dioxygenase (EC 1.14.11.17), encoded by WP_005628622.1.
- UDPglucose ⇌ UDPgalactose in the cytosol. UDPglucose 4-epimerase (EC 5.1.3.2), encoded by WP_005628706.1 or WP_005630753.1 or WP_005631119.1 or WP_005632639.1 or WP_018353779.1 or WP_018354756.1 or WP_018354772.1.
- (S)-3-Methyl-2-oxopentanoate + CoA + Ferredoxin (oxidized form 4:2) ⇌ CO2 + H+ + 2-Methylbutanoyl-CoA + Ferredoxin (reduced form 4:2) in the cytosol. 3-methyl-2-oxopentanoate dehydrogenase (ferredoxin), no gene assigned.
- Maltose + Maltotriose → D-Glucose + Maltotetraose in the cytosol. Amylomaltase (maltotriose) (EC 2.4.1.25), encoded by WP_005631846.1.
- Maltose + Maltotetraose → D-Glucose + Maltopentaose in the cytosol. Amylomaltase (maltotetraose) (EC 2.4.1.25), encoded by WP_005631846.1.
- Maltose + Maltopentaose → D-Glucose + Maltohexaose in the cytosol. Amylomaltase (maltopentaose) (EC 2.4.1.25), encoded by WP_005631846.1.
- Maltose + Maltohexaose → D-Glucose + Maltoheptaose in the cytosol. Amylomaltase (maltohexaose) (EC 2.4.1.25), encoded by WP_005631846.1.
- Maltopentaose + Phosphate ⇌ D-Glucose 1-phosphate + Maltotetraose in the cytosol. Maltodextrin phosphorylase (maltopentaose) (EC 2.4.1.1), no gene assigned.
- D-Glucose 1-phosphate ⇌ D-Glucose 6-phosphate in the cytosol. Phosphoglucomutase (EC 5.4.2.5), encoded by WP_005626151.1.
- D-Glucose 6-phosphate + UDPglucose → H+ + Alpha,alpha'-Trehalose 6-phosphate + UDP in the cytosol. Alpha,alpha-trehalose-phosphate synthase (UDP-forming) (EC 2.4.1.15), encoded by WP_005630411.1.
- H2O + Alpha,alpha'-Trehalose 6-phosphate → D-Glucose 6-phosphate + D-Glucose in the cytosol. Trehalose-6-phosphate hydrolase (EC 3.2.1.93), encoded by WP_005623923.1.
- H2O + Alpha,alpha'-Trehalose 6-phosphate → Phosphate + Trehalose in the cytosol. Trehalose-phosphatase (EC 3.1.3.12), encoded by WP_005630619.1.
- Trehalose ⇌ Maltose in the cytosol. Maltose trehalose isomerase (EC 5.4.99.16), encoded by WP_005631171.1 or WP_005631173.1.
- H2O + Maltotetraose → D-Glucose + Maltotriose in the cytosol. Maltodextrin glucosidase (maltotetraose), encoded by WP_005632484.1.
- H2O + Maltotriose → D-Glucose + Maltose in the cytosol. Maltodextrin glucosidase (maltotriose) (EC 3.2.1.20), encoded by WP_005632484.1.
- Formyl-CoA + Oxalate ⇌ Formate + Oxalyl-CoA in the cytosol. Formyl-CoA Transferase (EC 2.8.3.16), encoded by WP_005623752.1 or WP_005623799.1 or WP_005632736.1.
- H+ + Oxalyl-CoA → CO2 + Formyl-CoA in the cytosol. Oxalyl-CoA decarboxylase (EC 4.1.1.8), encoded by WP_005629609.1.

Genes: WP_003887389.1, WP_005623830.1, WP_005629724.1, WP_005631542.1, WP_018353674.1, WP_005632351.1, WP_005625976.1, WP_005630349.1, WP_005630576.1, WP_005623602.1, WP_005623723.1, WP_005626664.1, WP_005623275.1, WP_005632183.1, WP_026213212.1, WP_036446471.1, WP_005630333.1, WP_005632044.1, WP_005631846.1, WP_085977536.1, WP_005623542.1, WP_005630455.1, WP_081586603.1, WP_018354647.1, WP_005624694.1, WP_005623752.1, WP_005623799.1, WP_005632736.1, WP_018354029.1, WP_005631767.1, WP_005629259.1, WP_005630871.1, WP_005627931.1, WP_005629838.1, WP_005630611.1, WP_005623450.1, WP_005630514.1, WP_005631761.1, WP_005631678.1, WP_081586630.1, WP_005625829.1, WP_005629984.1, WP_005632484.1, WP_026213114.1, WP_026213383.1, WP_005625406.1, WP_005623861.1, WP_005623863.1, WP_005627406.1, WP_018353707.1, WP_005627826.1, WP_005631171.1, WP_005631173.1, WP_003890312.1, WP_005629609.1, WP_005632278.1, WP_005629554.1, WP_005632706.1, WP_026213359.1, WP_005626151.1, WP_005625535.1, WP_005625819.1, WP_018354369.1, WP_005623569.1, WP_018354447.1, WP_005627180.1, WP_005628622.1, WP_005623923.1, WP_005630619.1, WP_005630411.1, WP_005632867.1, WP_005628706.1, WP_005630753.1, WP_005631119.1, WP_005632639.1, WP_018353779.1, WP_018354756.1, WP_018354772.1